Organism: Populus trichocarpa
Source: MapMan bin assignment (PLAZA 5.0)

Genes assigned to this bin (2):
- LOC18099670 (uncharacterized LOC18099670)
- LOC7471968 (uncharacterized LOC7471968)

MapMan bin: Chromatin organisation > post-translational histone modification > histone acetylation > NuA4 histone acetyltransferase complex > Piccolo module > component EAF6
Identifier: 12.3.1.1.1.2
Parent bin: Chromatin organisation > post-translational histone modification > histone acetylation > NuA4 histone acetyltransferase complex > Piccolo module
